Organism: Candidatus Francisella endociliophora. Proteins placed by automatic annotation (unreviewed entries).

Sub-pathway: dimethylallyl diphosphate from (2E)-4-hydroxy-3-methylbutenyl diphosphate
Step 1 of 1: 4-hydroxy-3-methylbut-2-enyl diphosphate reductase (EC 1.17.7.4). Genes: ispH (LO80_04780, A0A097EP62)
  dimethylallyl diphosphate + 2 oxidized [2Fe-2S]-[ferredoxin] + H2O = (2E)-4-hydroxy-3-methylbut-2-enyl diphosphate + 2 reduced [2Fe-2S]-[ferredoxin] + 2 H(+) [RHEA:24825]
  isopentenyl diphosphate + 2 oxidized [2Fe-2S]-[ferredoxin] + H2O = (2E)-4-hydroxy-3-methylbut-2-enyl diphosphate + 2 reduced [2Fe-2S]-[ferredoxin] + 2 H(+) [RHEA:24488]

Pathway: dimethylallyl diphosphate biosynthesis (isoprenoid biosynthesis) in Candidatus Francisella endociliophora.
